Organism: Rattus norvegicus (translated from human by orthology)

Regulation collected from pathway and interaction resources:
1. A0A0G2JSI8 regulates transcription of [this gene product] [HTRIdb; PMID 20610535]
2. Foxp3 regulates transcription of [this gene product] [HTRIdb; PMID 20554955]
3. Binding partners, no direction known: A6KM92 [HINT, SPIKE; PMID 15647280, 16230350, 33961781, 17145710]; Ruvbl2 [HINT, SPIKE; PMID 16230350, 33961781, 35271311, 17145710]; Vps72 [HINT, SPIKE; PMID 15647280, 33961781, 17145710]

Target: Epc2l1
Identifier: A0A8I6AJU0